Glutathione biosynthesis in Amphilophus citrinellus

Class: Sulfur metabolism. Proteins placed by automatic annotation (unreviewed entries).

Sub-pathway: glutathione from L-cysteine and L-glutamate
Step 1 of 2: glutamate--cysteine ligase (EC 6.3.2.2). Genes: ENSACIG00000019458.1 (A0A3Q0SU11)
  L-cysteine + L-glutamate + ATP = gamma-L-glutamyl-L-cysteine + ADP + phosphate + H(+) [RHEA:13285]
Step 2 of 2: glutathione synthase (EC 6.3.2.3). Genes: ENSACIG00000005773.1 (A0A3Q0R657)
  gamma-L-glutamyl-L-cysteine + glycine + ATP = glutathione + ADP + phosphate + H(+) [RHEA:13557]
Step 2 of 2: glutathione synthase (EC 6.3.2.3). Genes: ENSACIG00000005739.1 (A0A3Q0R5I9)
  gamma-L-glutamyl-L-cysteine + glycine + ATP = glutathione + ADP + phosphate + H(+) [RHEA:13557]
  gamma-L-glutamyl-(2S)-2-aminobutanoate + glycine + ATP = ophthalmate + ADP + phosphate + H(+) [RHEA:72075]

Not placed at a step:
Other members. Genes: ENSACIG00000004106.1 (A0A3Q0R4M7)
